Protein translocation > nucleus > nucleocytoplasmic transport > nuclear pore complex (NPC) > inner ring
Malus domestica, MapMan bin assignment (PLAZA 5.0)

Identifier: 23.5.1.1.2
Parent bin: Protein translocation > nucleus > nucleocytoplasmic transport > nuclear pore complex (NPC)
Child terms with annotated genes: Protein translocation > nucleus > nucleocytoplasmic transport > nuclear pore complex (NPC) > inner ring > scaffold nucleoporin (NUP205) (1); Protein translocation > nucleus > nucleocytoplasmic transport > nuclear pore complex (NPC) > inner ring > scaffold nucleoporin (NUP188) (4); Protein translocation > nucleus > nucleocytoplasmic transport > nuclear pore complex (NPC) > inner ring > scaffold nucleoporin (NUP155) (3); Protein translocation > nucleus > nucleocytoplasmic transport > nuclear pore complex (NPC) > inner ring > scaffold nucleoporin (CPR5) (1)

Protein translocation > nucleus > nucleocytoplasmic transport > nuclear pore complex (NPC) > inner ring > scaffold nucleoporin (NUP205) (1):
- MD02G1032900

Protein translocation > nucleus > nucleocytoplasmic transport > nuclear pore complex (NPC) > inner ring > scaffold nucleoporin (NUP188) (4):
MD10G1119400, MD05G1116500, MD10G1119600, MD10G1119500

Protein translocation > nucleus > nucleocytoplasmic transport > nuclear pore complex (NPC) > inner ring > scaffold nucleoporin (NUP155) (3):
MD13G1020400, MD16G1018500, MD16G1018600

Protein translocation > nucleus > nucleocytoplasmic transport > nuclear pore complex (NPC) > inner ring > scaffold nucleoporin (CPR5) (1):
MD01G1017700
